Organism: Roseobacter litoralis Och 149. Proteins placed by automatic annotation (unreviewed entries).

Member: anhydro-N-acetylmuramic acid kinase (EC 2.7.1.170). Genes: anmK (RLO149_c023740, F7ZBF8)
  1,6-anhydro-N-acetyl-beta-muramate + ATP + H2O = N-acetyl-D-muramate 6-phosphate + ADP + H(+) [RHEA:24952]

Pathway: peptidoglycan recycling (cell wall biogenesis) in Roseobacter litoralis Och 149.
